Pathway: Chloroalkane and chloroalkene degradation - Brenneria rubrifaciens
KEGG pathway brb00625
Organism: Brenneria rubrifaciens (Prokaryotes > Bacteria > Enterobacteria > Brenneria)
Projected from a reference pathway through KEGG orthologs, so not all of it need apply to this organism.
Class: Metabolism > Xenobiotics biodegradation and metabolism

## Reactions
* trans-3-Chloro-2-propene-1-ol => trans-3-Chloroallyl aldehyde. trans-3-Chloro-2-propene-1-ol + NAD+ <=> trans-3-Chloroallyl aldehyde + NADH + H+ (R05233, EC 1.1.1.1). Catalysed by S-(hydroxymethyl)glutathione dehydrogenase / alcohol dehydrogenase: EH207_10445; acetaldehyde dehydrogenase / alcohol dehydrogenase: EH207_09115.
* cis-3-Chloro-2-propene-1-ol => cis-3-Chloroallyl aldehyde. cis-3-Chloro-2-propene-1-ol + NAD+ <=> cis-3-Chloroallyl aldehyde + NADH + H+ (R05234, EC 1.1.1.1). Catalysed by S-(hydroxymethyl)glutathione dehydrogenase / alcohol dehydrogenase: EH207_10445; acetaldehyde dehydrogenase / alcohol dehydrogenase: EH207_09115.
* Acetylene => Ethylene. Acetylene + Reduced ferredoxin + 2 H+ + ATP + H2O <=> Ethylene + Oxidized ferredoxin + ADP + Orthophosphate (R05496, EC 1.18.6.1). Catalysed by nitrogenase delta subunit: anfG (EH207_13800); nitrogenase molybdenum-iron protein alpha chain: nifD (EH207_08495), anfD (EH207_13805); nitrogenase iron protein NifH: nifH (EH207_08490), EH207_13810; nitrogenase molybdenum-iron protein beta chain: nifK (EH207_08500), anfK (EH207_13795).
